A KEGG organism pathway
Organism: Cronobacter turicensis (Prokaryotes > Bacteria > Enterobacteria > Cronobacter)
Projected from a reference pathway through KEGG orthologs, so not all of it need apply to this organism.

Reaction sequence 1:
Step 1: L-Glutamate => N-Acetyl-L-glutamate. Acetyl-CoA + L-Glutamate <=> CoA + N-Acetyl-L-glutamate (R00259, EC 2.3.1.1). Catalysed by amino-acid N-acetyltransferase: argA (CTU_33670).
Step 2: N-Acetyl-L-glutamate => N-Acetyl-L-glutamate 5-phosphate. ATP + N-Acetyl-L-glutamate <=> ADP + N-Acetyl-L-glutamate 5-phosphate (R02649, EC 2.7.2.8). Catalysed by acetylglutamate kinase: argB (CTU_01930).
Step 3: N-Acetyl-L-glutamate 5-phosphate => N-Acetyl-L-glutamate 5-semialdehyde. N-Acetyl-L-glutamate 5-semialdehyde + Orthophosphate + NADP+ <=> N-Acetyl-L-glutamate 5-phosphate + NADPH + H+ (R03443, EC 1.2.1.38). Catalysed by N-acetyl-gamma-glutamyl-phosphate reductase: argC (CTU_01920).
Step 4: N-Acetyl-L-glutamate 5-semialdehyde => N-Acetylornithine. N-Acetylornithine + 2-Oxoglutarate <=> N-Acetyl-L-glutamate 5-semialdehyde + L-Glutamate (R02283, EC 2.6.1.11). Catalysed by acetylornithine/N-succinyldiaminopimelate aminotransferase: argD (CTU_38770).
Step 5: N-Acetylornithine => L-Ornithine. N-Acetylornithine + H2O <=> Acetate + L-Ornithine (R00669, EC 3.5.1.16). Catalysed by acetylornithine deacetylase: argE (CTU_01910).

Reaction sequence 2:
Step 1: Carbamoyl phosphate + L-Ornithine => L-Citrulline. Carbamoyl phosphate + L-Ornithine <=> Orthophosphate + L-Citrulline (R01398, EC 2.1.3.3). Catalysed by ornithine carbamoyltransferase: arcB (CTU_04900), argF (CTU_04950).
Step 2: L-Citrulline + L-Aspartate => N-(L-Arginino)succinate. ATP + L-Citrulline + L-Aspartate <=> AMP + Diphosphate + N-(L-Arginino)succinate (R01954, EC 6.3.4.5). Catalysed by argininosuccinate synthase: argG (CTU_01940).
Step 3: N-(L-Arginino)succinate => L-Arginine + Fumarate. N-(L-Arginino)succinate <=> Fumarate + L-Arginine (R01086, EC 4.3.2.1). Catalysed by argininosuccinate lyase: argH (CTU_01950).

Reaction sequence 3 (genes listed for only part of it):
Step 1: Ammonia => L-Glutamine. ATP + L-Glutamate + Ammonia <=> ADP + Orthophosphate + L-Glutamine (R00253, EC 6.3.1.2). Catalysed by glutamine synthetase: glnA (CTU_41840).
Step 2: L-Glutamine => Carbamoyl phosphate. 2 ATP + L-Glutamine + HCO3- + H2O <=> 2 ADP + Orthophosphate + L-Glutamate + Carbamoyl phosphate (R00575, EC 6.3.5.5). Catalysed by carbamoyl-phosphate synthase large subunit: carB (CTU_06710); carbamoyl-phosphate synthase small subunit: carA (CTU_06700).
Step 3: Carbamoyl phosphate => L-Citrulline. Reaction R01398 (arcB, argF), as in step 1 of reaction sequence 2.
Step 4: L-Citrulline => N-(L-Arginino)succinate. Reaction R01954 (argG), as in step 2 of reaction sequence 2.
Step 5: N-(L-Arginino)succinate => L-Arginine. Reaction R01086 (argH), as in step 3 of reaction sequence 2.
Step 6: L-Arginine => CO2 + Ammonia. Reaction R13308. No gene is listed for this step.

Further reactions:
  N-Acetyl-L-citrulline => L-Citrulline. N-Acetyl-L-citrulline + H2O <=> Acetate + L-Citrulline (R09107, EC 3.5.1.16). Catalysed by acetylornithine deacetylase: argE.
  Ammonia <=> Carbamoyl phosphate. ATP + Ammonia + HCO3- <=> ADP + Carbamoyl phosphate + H2O (R00150, EC 2.7.2.2). Catalysed by carbamate kinase: arcC (CTU_04910).
  L-Arginine <=> L-Citrulline. L-Arginine + H2O <=> L-Citrulline + Ammonia (R00552, EC 3.5.3.6). Catalysed by arginine deiminase: arcA (CTU_04920).
  L-Glutamine => Ammonia. L-Glutamine + H2O <=> L-Glutamate + Ammonia (R00256, EC 3.5.1.2, 6.3.5.5). Catalysed by glutaminase: glsA (CTU_21640); carbamoyl-phosphate synthase large subunit: carB; carbamoyl-phosphate synthase small subunit: carA.
  Urea <=> Urea-1-carboxylate. ATP + Urea + HCO3- <=> ADP + Orthophosphate + Urea-1-carboxylate (R00774, EC 6.3.4.6). Catalysed by urea/guanidine carboxylase: DUR1 (CTU_21860).
  Urea-1-carboxylate => CO2. Urea-1-carboxylate + H2O <=> 2 CO2 + 2 Ammonia (R00005, EC 3.5.1.54). Catalysed by allophanate hydrolase: CTU_21870.
  2-Oxoglutarate => L-Glutamate. L-Alanine + 2-Oxoglutarate <=> Pyruvate + L-Glutamate (R00258, EC 2.6.1.2). Catalysed by alanine-synthesizing transaminase: yfbQ (CTU_29160).
  2-Oxoglutarate => L-Glutamate. L-Aspartate + 2-Oxoglutarate <=> Oxaloacetate + L-Glutamate (R00355, EC 2.6.1.1). Catalysed by aspartate aminotransferase: aspC (CTU_15360).

Compounds on the reference map, across all species:
CO2; Ammonia; L-Glutamate; 2-Oxoglutarate; L-Aspartate; L-Arginine; L-Glutamine; L-Ornithine; Urea; Fumarate; Carbamoyl phosphate; L-Citrulline; N-Acetylornithine; N-Acetyl-L-glutamate; Urea-1-carboxylate; N-Acetyl-L-glutamate 5-semialdehyde; N-(L-Arginino)succinate; N-Acetyl-L-glutamate 5-phosphate; N-Acetyl-L-citrulline; LysW-L-glutamate; LysW-L-glutamyl 5-phosphate; LysW-L-glutamate 5-semialdehyde; LysW-L-ornithine

Name of this pathway: Arginine biosynthesis - Cronobacter turicensis
KEGG pathway ctu00220
Class: Metabolism > Amino acid metabolism

Modules complete in this genome:
  Ornithine biosynthesis, glutamate => ornithine (M00028)
  Arginine biosynthesis, ornithine => arginine (M00844)

Related pathways:
  Citrate cycle (TCA cycle); Pyrimidine metabolism; Alanine, aspartate and glutamate metabolism; Arginine and proline metabolism; D-Amino acid metabolism; Nitrogen metabolism
